Hydrolases: acting on carbon-nitrogen bonds, other than peptide bonds (EC 3.5) in the metabolic network rhea_PYRAE of Pyrobaculum aerophilum (strain ATCC 51768 / DSM 7523 / JCM 9630 / CIP 104966 / NBRC 100827 / IM2)

- glutaminase: L-glutamine + H2O <=> NH4(+) + L-glutamate [generic compartment 1]. Genes: carA or hisH or pdxT or purQ or PAE_RS12030. EC 3.5.1.2, 6.3.4.2, 6.3.5.5, 4.3.3.6
- GTP cyclohydrolase IIa: GTP + 3 H2O <=> 2 H(+) + 2-amino-5-formylamino-6-(5-phospho-D-ribosylamino)pyrimidin-4(3H)-one + 2 phosphate [generic compartment 1]. Genes: PAE_RS10065. EC 3.5.4.29
- phosphoribosyl-AMP cyclohydrolase: 1-(5-phospho-beta-D-ribosyl)-5-[(5-phospho-beta-D-ribosylamino)methylideneamino]imidazole-4-carboxamide <=> 1-(5-phospho-beta-D-ribosyl)-5'-AMP + H2O [generic compartment 1]. Genes: hisI. EC 3.5.4.19
- dCTP deaminase: H(+) + dCTP + H2O <=> dUTP + NH4(+) [generic compartment 1]. Genes: dcd. EC 3.5.4.13
- [amino group carrier protein]-lysine hydrolase: [amino-group carrier protein]-C-terminal-L-glutamate + L-lysine <=> [amino-group carrier protein]-C-terminal-gamma-(L-lysyl)-L-glutamate + H2O [generic compartment 1]. Genes: PAE_RS09370. EC 3.5.1.130
- [amino group carrier protein]-ornithine hydrolase: [amino-group carrier protein]-C-terminal-gamma-(L-ornithyl)-L-glutamate + H2O <=> [amino-group carrier protein]-C-terminal-L-glutamate + L-ornithine [generic compartment 1]. Genes: PAE_RS09370. EC 3.5.1.132
- methenyltetrahydrofolate cyclohydrolase: (6R)-10-formyltetrahydrofolate + H(+) <=> (6R)-5,10-methenyltetrahydrofolate + H2O [generic compartment 1]. Genes: PAE_RS00675. EC 3.5.4.9
- GTP cyclohydrolase I: GTP + H2O <=> 7,8-dihydroneopterin 3'-triphosphate + H(+) + formate [generic compartment 1]. Genes: folE. EC 3.5.4.16
- dihydroorotase: (S)-dihydroorotate + H2O <=> N-carbamoyl-L-aspartate + H(+) [generic compartment 1]. Genes: PAE_RS01020. EC 3.5.2.3
